Pathway: Flagellar assembly - Halobacteriovorax sp. BALOs_7
KEGG pathway hax02040
Organism: Halobacteriovorax sp. BALOs_7 (Prokaryotes > Bacteria > Bdellovibrionota > Halobacteriovorax)
Derived from the reference map by orthology, which does not show that the pathway is active here.
Class: Cellular Processes > Cell motility

## Genes
* fliE (BALOs_2577): flagellar hook-basal body complex protein FliE [K02408]
* fliF (BALOs_2576): flagellar M-ring protein FliF [K02409]
* fliG (BALOs_2575): flagellar motor switch protein FliG [K02410]
* fliH (BALOs_2574): flagellar assembly protein FliH [K02411]
* fliI (BALOs_2573): flagellum-specific ATP synthase [K02412; EC 7.4.2.8]
* fliJ (BALOs_2572): flagellar FliJ protein [K02413]
* BALOs_1883: flagellar basal body-associated protein FliL [K02415]
* fliL (BALOs_0424): flagellar basal body-associated protein FliL [K02415]
* fliM (BALOs_0425): flagellar motor switch protein FliM [K02416]
* fliNY (BALOs_0426): flagellar motor switch protein FliN [K02417]
* fliP (BALOs_0428): flagellar biosynthetic protein FliP [K02419]
* fliQ (BALOs_0429): flagellar biosynthetic protein FliQ [K02420]
* fliR (BALOs_0430): bacterial export protein, family 1 [K02421]
* flhA (BALOs_0432): flagellar biosynthesis protein FlhA [K02400]
* flhB (BALOs_0431): flagellar biosynthetic protein FlhB [K02401]
* flgB (BALOs_2579): flagellar basal-body rod protein FlgB [K02387]
* flgC (BALOs_2578): flagellar basal-body rod protein FlgC [K02388]
* flgD (BALOs_2569): putative flagellar hook capping protein [K02389]
* flgE (BALOs_2567): flagellar hook-basal body protein [K02390]
* flgG (BALOs_2948): flagellar basal-body rod protein FlgF [K02391]
* flgG (BALOs_2949): flagellar basal-body rod protein FlgG [K02392]
* flgH (BALOs_2951): flagellar L-ring protein FlgH [K02393]
* flgI (BALOs_2952): flagellar P-ring protein FlgI [K02394]
* flgK (BALOs_2956): flagellar hook-associated protein FlgK [K02396]
* flgL (BALOs_2957): flagellar hook-associated protein 3 [K02397]
* fliC (BALOs_0185): putative flagellin protein [K02406]
* BALOs_1184: flagellin N-terminal domain protein [K02406]
* fliC (BALOs_0110): putative flagellin protein [K02406]
* fliC (BALOs_0111): putative flagellin protein [K02406]
* fliC (BALOs_1968): putative flagellin protein [K02406]
* fliC (BALOs_0184): putative flagellin protein [K02406]
* fliD (BALOs_0124): flagellar hook-associated protein 2 [K02407]
* fliS (BALOs_0123): flagellar protein FliS [K02422]
* motA (BALOs_2445): putative chemotaxis protein PomA [K02556]
* motA (BALOs_2495): transporter, MotA/TolQ/ExbB proton channel family protein [K02556]
* motB (BALOs_2444): OmpA family protein [K02557]
* motB (BALOs_2496): OmpA family protein [K02557]
* flgM (BALOs_2954): flagellar biosynthesis anti-sigma factor FlgM [K02398]
* BALOs_0331: RNA polymerase sigma factor RpoD [K03086]
* BALOs_2417: RNA polymerase sigma-54 factor [K03092]
* fliA (BALOs_0435): RNA polymerase sigma factor, FliA/WhiG family [K02405]
